Phytohormone action > signalling peptides > NCRP (non-cysteine-rich-peptide) category > CEP-peptide activity > CEP-peptide receptor (CEPR)
Pisum sativum, MapMan bin assignment (PLAZA 5.0)

Identifier: 11.10.1.3.2
Parent bin: Phytohormone action > signalling peptides > NCRP (non-cysteine-rich-peptide) category > CEP-peptide activity

Genes assigned to this bin (2):
- Psat5g091280
- Psat7g145280
